KDO(2)-lipid A biosynthesis in Marinobacter flavimaris

Class: Glycolipid biosynthesis. Proteins placed by automatic annotation (unreviewed entries).

Sub-pathway: KDO(2)-lipid A from CMP-3-deoxy-D-manno-octulosonate and lipid IV(A)
Step 3 of 4: Kdo2-lipid IVA acyltransferase (EC 2.3.1.241). Genes: lpxL (DXI23_16990, A0A3D8GZ12)
  an alpha-Kdo-(2->4)-alpha-Kdo-(2->6)-lipid IVA + a fatty acyl-[ACP] = an alpha-Kdo-(2->4)-alpha-Kdo-(2->6)-(acyl)-lipid IVA + holo-[ACP] [RHEA:69396]

Not placed at a step:
Other members. Genes: acpP (DXI23_02485, A0A3D8H762)
